Organism: Iocasia fonsfrigidae NS-1, genome GCF_017751145.1 (Clostridia); 1 of 12 orthologous groups of one pathway present.

- TadD, Flp/Tad pilus assembly pilotin TadD, contains TPR repeats (COG5010): GM661_RS04835 (WP_230868989.1, 174 aa)
Not found in this genome: CpaA (COG4960), CpaB (COG3745), CpaC (COG4964), CpaE (COG4963), CpaF (COG4962), Flp (COG3847), RcpB (COG6008), TadB (COG4965), TadC (COG2064), TadE (COG4961), TadF (COG6007)

Pathway or system: Flp/Tad pili.
